EMBL GEMs Muricauda antarctica CGMCC 1 12174: Histidine metabolism
Organism: Muricauda antarctica CGMCC 1 12174
15 reactions and 15 genes.
The model file names no subsystems; reactions are grouped by the subsystem or pathway that their identifiers have in BiGG, VMH, KEGG or MetaCyc, so a group may be only a fragment of its pathway.

1. Allantoate amidinohydrolase  reversible (ALLTAHr), EC 3.5.3.4
   Allantoate + H2O ⇌ (-)-Ureidoglycolate + Urea  (cytosol)

2. Phosphoribosylpyrophosphate synthetase (PRPPS), EC 2.7.6.1
   ATP + Alpha-D-Ribose 5-phosphate ⇌ AMP + H+ + 5-Phospho-alpha-D-ribose 1-diphosphate  (cytosol)
   Genes: WP_072880970.1

3. ATP phosphoribosyltransferase (ATPPRT), EC 2.4.2.17
   ATP + 5-Phospho-alpha-D-ribose 1-diphosphate → Diphosphate + 1-(5-Phosphoribosyl)-ATP  (cytosol)
   Genes: WP_072881953.1

4. Phosphoribosyl-ATP pyrophosphatase (PRATPP), EC 3.6.1.31
   H2O + 1-(5-Phosphoribosyl)-ATP → H+ + Diphosphate + 1-(5-Phosphoribosyl)-AMP  (cytosol)
   Genes: WP_072881941.1 or WP_072881950.1

5. Phosphoribosyl-AMP cyclohydrolase (PRAMPC), EC 3.5.4.19
   H2O + 1-(5-Phosphoribosyl)-AMP → 1-(5-Phosphoribosyl)-5-[(5-phosphoribosylamino)methylideneamino]imidazole-4-carboxamide  (cytosol)
   Genes: WP_072881941.1 or WP_072881950.1

6. 1-(5-phosphoribosyl)-5-[(5-phosphoribosylamino)methylideneamino)imidazole-4-carboxamide isomerase (PRMICI), EC 5.3.1.16
   1-(5-Phosphoribosyl)-5-[(5-phosphoribosylamino)methylideneamino]imidazole-4-carboxamide ⇌ 5-[(5-phospho-1-deoxyribulos-1-ylamino)methylideneamino]-1-(5-phosphoribosyl)imidazole-4-carboxamide  (cytosol)
   Genes: WP_072881944.1

7. Imidazole-glycerol-3-phosphate synthase (IG3PS), EC 4.1.3.-
   L-Glutamine + 5-[(5-phospho-1-deoxyribulos-1-ylamino)methylideneamino]-1-(5-phosphoribosyl)imidazole-4-carboxamide → 5-Amino-1-(5-Phospho-D-ribosyl)imidazole-4-carboxamide + D-erythro-1-(Imidazol-4-yl)glycerol 3-phosphate + L-Glutamate + H+  (cytosol)
   Genes: WP_072876547.1 or WP_072881942.1 or (WP_072876547.1 and WP_072881942.1)

8. Imidazoleglycerol-phosphate dehydratase (IGPDH), EC 4.2.1.19
   D-erythro-1-(Imidazol-4-yl)glycerol 3-phosphate → H2O + 3-(Imidazol-4-yl)-2-oxopropyl phosphate  (cytosol)
   Genes: WP_072881948.1

9. Histidinol-phosphate transaminase (HSTPT), EC 2.6.1.9
   L-Glutamate + 3-(Imidazol-4-yl)-2-oxopropyl phosphate → 2-Oxoglutarate + L-Histidinol phosphate  (cytosol)
   Genes: WP_072881949.1

10. Histidinol-phosphatase (HISTP), EC 3.1.3.15
   H2O + L-Histidinol phosphate → L-Histidinol + Phosphate  (cytosol)
   Genes: WP_072881948.1

11. Histidinol dehydrogenase (HISTD), EC 1.1.1.23
   H2O + L-Histidinol + 2 NAD+ → 3 H+ + L-Histidine + 2 NADH  (cytosol)
   Genes: WP_072881950.1

12. Histidase r (HISDr), EC 4.3.1.3
   L-Histidine → Ammonium + Urocanate  (cytosol)
   Genes: WP_072878009.1

13. Urocanase (URCN), EC 4.2.1.49
   H2O + Urocanate → 4-Imidazolone-5-propanoate  (cytosol)
   Genes: WP_072878004.1

14. Imidazolonepropionase (IZPN), EC 3.5.2.7
   H2O + 4-Imidazolone-5-propanoate → H+ + N-Formimidoyl-L-glutamate  (cytosol)
   Genes: WP_072878006.1 or WP_072878384.1 or WP_083569759.1

15. Formimidoylglutamase (FGLU), EC 3.5.3.8
   H+ + H2O + N-Formimidoyl-L-glutamate → L-Glutamate + Formamide  (cytosol)
   Genes: WP_072878003.1